Cell wall organisation > cutin and suberin > cuticular lipid formation > alkane-forming pathway > CER1-CER3 alkane-forming complex > electron supply module > NADH:cytochrome-b5 reductase (CBR)
Secale cereale, MapMan bin assignment (PLAZA 5.0)

Identifier: 21.9.1.7.1.3.1
Parent bin: Cell wall organisation > cutin and suberin > cuticular lipid formation > alkane-forming pathway > CER1-CER3 alkane-forming complex > electron supply module

Genes assigned to this bin (2):
- GWHGASIY016352
- GWHGASIY003983
